One subsystem of AGORA2 Anaerostipes hadrus ERR1022473, a genome-scale metabolic model of Anaerostipes hadrus ERR1022473, version 2.01: 6 reactions and 13 genes.

reaction | equation | compartment | EC | gene rule | PMID
glutamate racemase | D-Glutamate <-> L-glutamate | cytosol | 5.1.1.3 | ERR1022473.contigs.RAST.CDS.1845 | -
4-aminobutyrate transaminase | 4-Aminobutanoate + 2-Oxoglutarate <-> L-glutamate + Succinic semialdehyde | cytosol | 2.6.1.19 | - | -
Glutamine Synthetase | ATP + L-glutamate + Ammonium -> ADP + L-glutamine + H+ + phosphate | cytosol | 6.3.1.2 | ERR1022473.contigs.RAST.CDS.2482 or ERR1022473.contigs.RAST.CDS.3096 | -
glutaminase | L-glutamine + H2O -> L-glutamate + Ammonium | cytosol | 1.4.1.13, 1.4.7.1, 3.5.1.2, 3.5.1.38, 4.3.3.6, 6.3.4.2, 6.3.5.2, 6.3.5.4, 6.3.5.5 | ERR1022473.contigs.RAST.CDS.2197 | -
glutamate dehydrogenase (NADP) | L-glutamate + H2O + NADP+ <-> 2-Oxoglutarate + H+ + NADPH + Ammonium | cytosol | 1.4.1.4 | ERR1022473.contigs.RAST.CDS.2115 | -
L-Glutamate:NADP+ oxidoreductase (transaminating) | 2 L-glutamate + NADP+ <-> 2-Oxoglutarate + L-glutamine + H+ + NADPH | cytosol | 1.4.1.13 | (ERR1022473.contigs.RAST.CDS.513 or ERR1022473.contigs.RAST.CDS.1603) and (ERR1022473.contigs.RAST.CDS.512 or ERR1022473.contigs.RAST.CDS.2005 or ERR1022473.contigs.RAST.CDS.2026 or ERR1022473.contigs.RAST.CDS.2220 or ERR1022473.contigs.RAST.CDS.134 or ERR1022473.contigs.RAST.CDS.1723) | -

Subsystem: Glutamate metabolism